Pathway: ABC transporters - Desulfuromonas sp. DDH964
KEGG pathway deu02010
Organism: Desulfuromonas sp. DDH964 (Prokaryotes > Bacteria > Thermodesulfobacteriota > Desulfuromonas)
Genes are placed on KEGG's reference pathway by orthology. The organism may not use every step.
Class: Environmental Information Processing > Membrane transport

The ATP-binding cassette (ABC) transporters form one of the largest known protein families, and are widespread in bacteria, archaea, and eukaryotes. They couple ATP hydrolysis to active transport of a wide variety of substrates such as ions, sugars, lipids, sterols, peptides, proteins, and drugs. The structure of a prokaryotic ABC transporter usually consists of three components; typically two integral membrane proteins each having six transmembrane segments, two peripheral proteins that bind and hydrolyze ATP, and a periplasmic (or lipoprotein) substrate-binding protein. Many of the genes for the three components form operons as in fact observed in many bacterial and archaeal genomes. On the other hand, in a typical eukaryotic ABC transporter, the membrane spanning protein and the ATP-binding protein are fused, forming a multi-domain protein with the membrane-spanning domain (MSD) and the nucleotide-binding domain (NBD).

Interactions and regulation (reference wiring, genes placed by orthology):
- Sulfate/Thiosulfate is linked to the complex of DBW_0135 [cysA]/DBW_0179 [cysA] + DBW_0134 [cysW] + DBW_0133 [cysU] (relation type not given).
- Orthophosphate is linked to the complex of DBW_0597 [pstB] + DBW_0596 [pstA] + DBW_0595 [pstC] (relation type not given).
- Orthophosphoric monoester is linked to the complex of DBW_3411 [phnC] + phnE + DBW_3412 [phnD] (relation type not given).
- Alkanesulfonate is linked to the complex of DBW_0147 [ssuB] + ssuC_2 + DBW_0145 [ssuA] (relation type not given).
- Lipo-oligosaccharide is linked to the complex of DBW_0495 [nodI] + DBW_0496 [nodJ] (relation type not given).
- Molybdate is linked to the complex of DBW_0080 [modC] + DBW_0081 [modB] + DBW_0086 [modA] (relation type not given).
- L-Amino acid is linked to the complex of DBW_1398 [aapP] + DBW_1397 [aapM] + DBW_1396 [aapQ] + DBW_1395 [aapJ] (relation type not given).
- Lipoprotein is linked to the complex of DBW_2343 [lolD] + DBW_2344 [lolC_E_F] (relation type not given).
- Lipopolysaccharide is linked to the complex of DBW_2229 [lptB] + DBW_2211 [lptG] + DBW_2210 [lptF] (relation type not given).
- Heme is linked to the complex of DBW_0230 [ccmA] + ccmB + DBW_0232 [ccmC] (relation type not given).
- Betaine/Choline/L-Proline is linked to the complex of DBW_0852 [proV] + proW + proX (relation type not given).
- L-Valine/L-Leucine/L-Isoleucine is linked to DBW_1560 [livF] (relation type not given).
- Phospholipid is linked to the complex of DBW_1006 [mlaF] + DBW_1064 [mlaC] (relation type not given).
- Zinc cation is linked to the complex of DBW_0559 [znuC] + DBW_0560 [znuB] + DBW_0557 [znuA] (relation type not given).
- Cobalt ion is linked to DBW_3097 [cbiN] (relation type not given).
- Biotin is linked to ecfT (relation type not given).

Genes:
- DBW_1560: branched-chain amino acid ABC transporter ATP-binding protein [K01996]
- DBW_0852: sulfate ABC transporter ATP-binding protein [K02000; EC 7.6.2.9]
- proW (DBW_0851): glycine betaine/proline transport system permease protein [K02001]
- proX (DBW_0850): glycine betaine/proline transport system substrate-binding protein [K02002]
- DBW_3097: cobalt/nickel transport protein [K02009]
- DBW_0080: molybdate ABC transporter ATP-binding protein [K02017; EC 7.3.2.5]
- DBW_0081: molybdate transport system permease protein [K02018]
- DBW_0086: molybdate transport system substrate-binding protein [K02020]
- DBW_0597: phosphate ABC transporter ATP-binding protein [K02036; EC 7.3.2.1]
- DBW_0595: phosphate transport system permease protein [K02037]
- DBW_0596: phosphate transport system permease protein [K02038]
- DBW_3411: amino acid ABC transporter ATP-binding protein [K02041; EC 7.3.2.2]
- phnE (DBW_3413): phosphonate transport system permease protein [K02042]
- DBW_3412: phosphonate transport system substrate-binding protein [K02044]
- DBW_0135: sulfate ABC transporter ATP-binding protein [K02045; EC 7.3.2.3]
- DBW_0179: sulfate ABC transporter ATP-binding protein [K02045; EC 7.3.2.3]
- DBW_0133: sulfate/thiosulfate transport system permease protein [K02046]
- DBW_0134: sulfate/thiosulfate transport system permease protein [K02047]
- DBW_1006: organic solvent tolerance ABC transporter ATP-binding protein [K02065]
- DBW_0230: ABC transporter ATP-binding protein [K02193; EC 7.6.2.5]
- ccmB (DBW_0231): heme exporter protein B [K02194]
- DBW_0232: heme exporter protein C [K02195]
- DBW_2229: lipopolysaccharide ABC transporter ATP-binding protein [K06861; EC 7.5.2.5]
- DBW_2210: lipopolysaccharide export system permease protein [K07091]
- DBW_1064: phospholipid transport system substrate-binding protein [K07323]
- DBW_0496: lipooligosaccharide transport system permease protein [K09694]
- DBW_0495: lipooligosaccharide transport system ATP-binding protein [K09695]
- DBW_2344: lipoprotein-releasing system permease protein [K09808]
- DBW_2343: lipoprotein-releasing system ATP-binding protein [K09810; EC 7.6.2.-]
- DBW_2434: cell division transport system permease protein [K09811]
- DBW_2435: cell division transport system ATP-binding protein [K09812]
- DBW_0557: zinc transport system substrate-binding protein [K09815]
- DBW_0560: zinc transport system permease protein [K09816]
- DBW_0559: divalent manganese/zinc ABC transporter ATP-binding protein [K09817; EC 7.2.2.20]
- DBW_1395: general L-amino acid transport system substrate-binding protein [K09969]
- DBW_1396: general L-amino acid transport system permease protein [K09970]
- DBW_1397: general L-amino acid transport system permease protein [K09971]
- DBW_1398: amino acid ABC transporter ATP-binding protein [K09972; EC 7.4.2.1]
- DBW_2336: phospholipid/lipopolysaccharide-flipping ABC transporter MsbA [K11085; EC 7.5.2.6]
- DBW_2211: lipopolysaccharide export system permease protein [K11720]
- DBW_0145: sulfonate transport system substrate-binding protein [K15553]
- ssuC_2 (DBW_0146): sulfonate transport system permease protein [K15554]
- DBW_0147: ABC transporter ATP-binding protein [K15555; EC 7.6.2.14]
- ecfT (DBW_2185): energy-coupling factor transport system permease protein [K16785]
- DBW_3553: ATP-binding cassette, subfamily B, multidrug efflux pump [K18889]
- DBW_3552: ATP-binding cassette, subfamily B, multidrug efflux pump [K18890]
- DBW_0132: sulfate/thiosulfate transport system substrate-binding protein [K23163]
